A KEGG organism pathway
Organism: Orrella dioscoreae (Prokaryotes > Bacteria > Betaproteobacteria > Orrella)
The steps and any description are KEGG's general ones. This genome's genes are matched to them by orthology.

[Reaction sequence 1]
Step 1: L-Glutamate => L-Glutamyl-tRNA(Glu). tRNA(Glu) + L-Glutamate + ATP <=> L-Glutamyl-tRNA(Glu) + Diphosphate + AMP (R05578, EC 6.1.1.17). Catalysed by glutamyl-tRNA synthetase: ODI_R0700.
Step 2: L-Glutamyl-tRNA(Glu) => (S)-4-Amino-5-oxopentanoate. L-Glutamyl-tRNA(Glu) + NADPH + H+ <=> (S)-4-Amino-5-oxopentanoate + tRNA(Glu) + NADP+ (R04109, EC 1.2.1.70). Catalysed by glutamyl-tRNA reductase: ODI_R4152.
Step 3: (S)-4-Amino-5-oxopentanoate => 5-Aminolevulinate. 5-Aminolevulinate <=> (S)-4-Amino-5-oxopentanoate (R02272, EC 5.4.3.8). Catalysed by glutamate-1-semialdehyde 2,1-aminomutase: ODI_R0653.
Step 4: 5-Aminolevulinate => Porphobilinogen. 2 5-Aminolevulinate <=> Porphobilinogen + 2 H2O (R00036, EC 4.2.1.24). Catalysed by porphobilinogen synthase: ODI_R0056.
Step 5: Porphobilinogen => Hydroxymethylbilane. 4 Porphobilinogen + H2O <=> Hydroxymethylbilane + 4 Ammonia (R00084, EC 2.5.1.61). Catalysed by hydroxymethylbilane synthase: ODI_R2008.
Step 6: Hydroxymethylbilane => Uroporphyrinogen III. Hydroxymethylbilane <=> Uroporphyrinogen III + H2O (R03165, EC 4.2.1.75). Catalysed by uroporphyrinogen-III synthase: ODI_R2009.
Step 7: Uroporphyrinogen III => Coproporphyrinogen III. Uroporphyrinogen III <=> Coproporphyrinogen III + 4 CO2 (R03197, EC 4.1.1.37). Catalysed by uroporphyrinogen decarboxylase: ODI_R4109.
Step 8: Coproporphyrinogen III => Protoporphyrinogen IX. Coproporphyrinogen III + Oxygen <=> Protoporphyrinogen IX + 2 CO2 + 2 H2O (R03220, EC 1.3.3.3). Catalysed by coproporphyrinogen III oxidase: ODI_R1666. Alternatively: Coproporphyrinogen III + 2 S-Adenosyl-L-methionine <=> Protoporphyrinogen IX + 2 CO2 + 2 L-Methionine + 2 5'-Deoxyadenosine (R06895, EC 1.3.98.3). Catalysed by oxygen-independent coproporphyrinogen III oxidase: ODI_R3114.
Step 9: Protoporphyrinogen IX => Protoporphyrin. Protoporphyrinogen IX + 3 Acceptor <=> Protoporphyrin + 3 Reduced acceptor (R12605, EC 1.3.99.-). Catalysed by protoporphyrinogen IX oxidase: ODI_R1024, ODI_R1482.
Step 10: Protoporphyrin => Heme. Protoporphyrin + Fe2+ <=> Heme + 2 H+ (R00310, EC 4.98.1.1). Catalysed by protoporphyrin/coproporphyrin ferrochelatase: ODI_R1124.

[Reaction sequence 2]
Step 1: L-Glutamyl-tRNA(Glu) => (S)-4-Amino-5-oxopentanoate. Reaction R04109 (ODI_R4152), as in step 2 of reaction sequence 1.
Step 2: (S)-4-Amino-5-oxopentanoate => 5-Aminolevulinate. Reaction R02272 (ODI_R0653), as in step 3 of reaction sequence 1.
Step 3: 5-Aminolevulinate => Porphobilinogen. Reaction R00036 (ODI_R0056), as in step 4 of reaction sequence 1.
Step 4: Porphobilinogen => Hydroxymethylbilane. Reaction R00084 (ODI_R2008), as in step 5 of reaction sequence 1.
Step 5: Hydroxymethylbilane => Uroporphyrinogen III. Reaction R03165 (ODI_R2009), as in step 6 of reaction sequence 1.
Step 6: Uroporphyrinogen III => Precorrin 2. 2 S-Adenosyl-L-methionine + Uroporphyrinogen III <=> 2 S-Adenosyl-L-homocysteine + Precorrin 2 (R03194, EC 2.1.1.107). Catalysed by uroporphyrin-III C-methyltransferase / precorrin-2 dehydrogenase / sirohydrochlorin ferrochelatase: ODI_R3329; uroporphyrin-III C-methyltransferase: ODI_R2365; uroporphyrin-III C-methyltransferase: ODI_R2010.
Step 7: Precorrin 2 => Sirohydrochlorin. Precorrin 2 + NAD+ <=> Sirohydrochlorin + NADH + H+ (R03947, EC 1.3.1.76). Catalysed by uroporphyrin-III C-methyltransferase / precorrin-2 dehydrogenase / sirohydrochlorin ferrochelatase: ODI_R3329.
Step 8: Sirohydrochlorin => Siroheme. Siroheme + 2 H+ <=> Fe2+ + Sirohydrochlorin (R02864, EC 4.99.1.4). Catalysed by uroporphyrin-III C-methyltransferase / precorrin-2 dehydrogenase / sirohydrochlorin ferrochelatase: ODI_R3329.

[Further reactions]
Hydrogenobyrinate a,c diamide => Cob(II)yrinate a,c diamide. Hydrogenobyrinate a,c diamide + Cobalt ion + ATP + H2O <=> Cob(II)yrinate a,c diamide + Orthophosphate + ADP + H+ (R05227, EC 6.6.1.2). Catalysed by cobaltochelatase CobN: ODI_R3622.
Cob(II)yrinate a,c diamide => Adenosyl cobyrinate a,c diamide. 2 ATP + 2 Cob(II)yrinate a,c diamide + [Reduced NADPH---hemoprotein reductase] <=> 2 Triphosphate + 2 Adenosyl cobyrinate a,c diamide + [Oxidized NADPH---hemoprotein reductase] (R12184, EC 2.5.1.17). Catalysed by cob(I)alamin adenosyltransferase: ODI_R4309.
Coproporphyrin III => Fe-coproporphyrin III. Fe-coproporphyrin III + 2 H+ <=> Coproporphyrin III + Fe2+ (R11329, EC 4.99.1.9). Catalysed by protoporphyrin/coproporphyrin ferrochelatase: ODI_R1124.
Cob(I)yrinate a,c diamide => Adenosyl cobyrinate a,c diamide. Cob(I)yrinate a,c diamide + ATP <=> Adenosyl cobyrinate a,c diamide + Triphosphate (R05220, EC 2.5.1.17). Catalysed by cob(I)alamin adenosyltransferase: ODI_R4309.
Uroporphyrinogen I => Coproporphyrinogen I. Uroporphyrinogen I <=> Coproporphyrinogen I + 4 CO2 (R04972, EC 4.1.1.37). Catalysed by uroporphyrinogen decarboxylase: ODI_R4109.
Fe2+ => Fe3+. Oxygen + 4 Fe2+ + 4 H+ <=> 4 Fe3+ + 2 H2O (R00078, EC 1.16.3.1). Catalysed by bacterioferritin: ODI_R0241, ODI_R0446.
Heme => Heme O. Heme + H2O + trans,trans-Farnesyl diphosphate <=> Heme O + Diphosphate (R07411, EC 2.5.1.141). Catalysed by heme o synthase: ODI_R0316.
Heme O => Heme A. Heme O + H2O + 2 Acceptor <=> Heme A + 2 Reduced acceptor (R07412, EC 1.17.99.9). Catalysed by heme a synthase: ODI_R0315.
Heme => Biliverdin-IX-delta + Fe2+. Heme + 3 Reduced acceptor + 3 Oxygen <=> Biliverdin-IX-delta + CO + Fe2+ + 3 Acceptor + 3 H2O (R11816, EC 1.14.99.58). Catalysed by heme oxygenase (biliverdin-IX-beta and delta-forming): ODI_R0759, ODI_R2515.
Heme => Biliverdin-IX-beta + Fe2+. Heme + 3 Reduced acceptor + 3 Oxygen <=> Biliverdin-IX-beta + CO + Fe2+ + 3 Acceptor + 3 H2O (R11817, EC 1.14.99.58). Catalysed by heme oxygenase (biliverdin-IX-beta and delta-forming): ODI_R0759, ODI_R2515.
Cob(I)alamin => Cobamide coenzyme. ATP + Cob(I)alamin <=> Triphosphate + Cobamide coenzyme (R01492, EC 2.5.1.17). Catalysed by cob(I)alamin adenosyltransferase: ODI_R4309.
Cobinamide => Adenosyl cobinamide. ATP + Cobinamide <=> Triphosphate + Adenosyl cobinamide (R07268, EC 2.5.1.17). Catalysed by cob(I)alamin adenosyltransferase: ODI_R4309.

[Compounds on the reference map, across all species]
L-Glutamate; Heme; Glycine; L-Threonine; Cobamide coenzyme; 5-Aminolevulinate; Bilirubin; Biliverdin; Cytochrome c; Cob(II)alamin; Siroheme; Cob(I)alamin; Porphobilinogen; Aquacob(III)alamin; Hydroxymethylbilane; Uroporphyrinogen III; Protoporphyrinogen IX; Hemoglobin; Chlorophyllide; Protoporphyrin; Precorrin 2; Uroporphyrin III; 4,5-Dioxopentanoate; Cyanocobalamin; Protochlorophyllide; L-Glutamyl-tRNA(Glu); Transferrin[Fe(II)]2; Dimethylbenzimidazole; Transferrin[Fe(III)]2; (R)-1-Aminopropan-2-ol; Coproporphyrinogen III; Aminoimidazole ribotide; Magnesium protoporphyrin; (S)-4-Amino-5-oxopentanoate; D-1-Aminopropan-2-ol O-phosphate; Magnesium protoporphyrin monomethyl ester; N1-(5-Phospho-alpha-D-ribosyl)-5,6-dimethylbenzimidazole; Chlorophyll a; Chlorophyll b; Uroporphyrinogen I; Uroporphyrin I; Coproporphyrinogen I; Coproporphyrin I; Coproporphyrin III; Precorrin 3A; Cobyrinate; Cobinamide; alpha-Ribazole; Coenzyme F430; Sirohydrochlorin; Apoferritin; Apotransferrin; Oxyhemoglobin; Myoglobin; Cytochrome a; Catalase; Peroxidase; (3Z)-Phycocyanobilin; Bilirubin beta-diglucuronide; L-Urobilinogen; I-Urobilinogen; D-Urobilinogen; L-Urobilin; Urobilin; D-Urobilin; Pheophytin a; Bacteriopheophytin; (3Z)-Phycoerythrobilin; (3Z)-Phytochromobilin; Precorrin 6Y; Precorrin 6X; Hydrogenobyrinate; Precorrin 3B; Precorrin 4; Precorrin 8X; Precorrin 5; Hydrogenobyrinate a,c diamide; Cob(II)yrinate a,c diamide; Cob(I)yrinate a,c diamide; Adenosyl cobyrinate a,c diamide; Adenosyl cobyrinate hexaamide; Adenosyl cobinamide; Adenosyl cobinamide phosphate; Adenosine-GDP-cobinamide; Bacteriochlorophyll a; Bacteriochlorophyll b; Cobalt-sirohydrochlorin; Cobalt-precorrin 4; Cobalt-precorrin 6; Cobalt-dihydro-precorrin 6; Cobalt-precorrin 8; 15,16-Dihydrobiliverdin; 13(1)-Hydroxy-magnesium-protoporphyrin IX 13-monomethyl ester; 13(1)-Oxo-magnesium-protoporphyrin IX 13-monomethyl ester; Divinylprotochlorophyllide; Divinyl chlorophyllide a; Divinylchlorophyll a; Zn-Bacteriochlorophyll a; L-Threonine O-3-phosphate; Fe2+; Fe3+; Heme A; Heme O; Cobalt-precorrin 5A; Cobalt-precorrin 5B; Cobalt-precorrin 7; 7(1)-Hydroxychlorophyllide a; Chlorophyllide b; Cobalt-factor III; Pheophorbide a; Red chlorophyll catabolite; Pyropheophorbide a; Primary fluorescent chlorophyll catabolite; 7(1)-Hydroxychlorophyll a; 3-Vinylbacteriochlorophyllide a; 3-Hydroxyethylbacteriochlorophyllide a; 3-Hydroxyethylchlorophyllide a; Bacteriochlorophyllide a; Bacteriochlorophyllide b; 8-Ethyl-12-methyl-3-vinylbacteriochlorophyllide d; Bacteriochlorophyllide d; Bacteriochlorophyllide c; Bacteriochlorophyll d; Bacteriochlorophyll c; Ferritin; 5-Oxo-delta-bilirubin; Geranylgeranyl bacteriochlorophyllide a; Fe-coproporphyrin III; 8,12-Diethyl-3-vinylbacteriochlorophyllide d; 12-Ethyl-8-propyl-3-vinylbacteriochlorophyllide d; 12-Ethyl-8-isobutyl-3-vinylbacteriochlorophyllide d; 8-Ethyl-12-methylbacteriochlorophyllide d; 8,12-Diethylbacteriochlorophyllide d; 12-Ethyl-8-propylbacteriochlorophyllide d; 12-Ethyl-8-isobutylbacteriochlorophyllide d; Geranylgeranyl bacteriochlorophyllide b; Nickel-sirohydrochlorin; Nickel-sirohydrochlorin a,c-diamide; 15,17(3)-Seco-F430-17(3)-acid; Bacteriochlorophyllide e; Biliverdin-IX-delta; Biliverdin-IX-beta; 5-Hydroxybenzimidazole; 12,18-Didecarboxysiroheme; Dihydro-heme d1; Heme d1; 5-Methoxybenzimidazole; 5-Methoxy-6-methylbenzimidazole

The pathway described above: Porphyrin metabolism - Orrella dioscoreae
KEGG pathway odi00860
Class: Metabolism > Metabolism of cofactors and vitamins

Porphyrins are a group of chemical compounds with the backbone ring structure consisting of four linked pyrrole units. Metal complexes of porphyrins, as well as those of corrinoids with the one-carbon shorter ring structure, play important biological roles. They include iron-containing heme, magnesium-containing chlorophyll, nickel-containing coenzyme F430 and cobalt-containing cobamide (such as vitamin B12 coenzyme) as shown in this map.

[Modules complete in this genome]
Heme biosynthesis, plants and bacteria, glutamate => heme (M00121)
Siroheme biosynthesis, glutamyl-tRNA => siroheme (M00846)

[Related pathways]
Purine metabolism; Alanine, aspartate and glutamate metabolism; Glycine, serine and threonine metabolism; Riboflavin metabolism
